UMP biosynthesis via salvage pathway in Anaeromicropila populeti

Class: Pyrimidine metabolism. Proteins placed by automatic annotation (unreviewed entries).

Sub-pathway: UMP from uracil
Step 1 of 1: uracil phosphoribosyltransferase (EC 2.4.2.9). Genes: upp (SAMN05661086_02000, A0A1I6JVX0)
  UMP + diphosphate = 5-phospho-alpha-D-ribose 1-diphosphate + uracil [RHEA:13017]
